Solute transport > carrier-mediated transport > OPT family
Glycine max, MapMan bin assignment (PLAZA 5.0)

Identifier: 24.2.10
Parent bin: Solute transport > carrier-mediated transport
Child terms with annotated genes: Solute transport > carrier-mediated transport > OPT family > iron chelator transporter (YSL) (14); Solute transport > carrier-mediated transport > OPT family > oligopeptide transporter (OPT) (13)

Solute transport > carrier-mediated transport > OPT family > iron chelator transporter (YSL) (14):
- LOC100791307 (probable metal-nicotianamine transporter YSL7)
- LOC100803306 (metal-nicotianamine transporter YSL1)
- LOC100820417 (metal-nicotianamine transporter YSL3)
- YSL1 (probable metal-nicotianamine transporter YSL7-like)
- LOC100785643 (metal-nicotianamine transporter YSL1)
- LOC100795669 (metal-nicotianamine transporter YSL3)
- LOC100799897 (probable metal-nicotianamine transporter YSL6)
- LOC100782700 (probable metal-nicotianamine transporter YSL6)
- LOC100797196 (metal-nicotianamine transporter YSL3)
- LOC100800013 (probable metal-nicotianamine transporter YSL7)
- LOC100807763 (metal-nicotianamine transporter YSL1)
- LOC100791835 (probable metal-nicotianamine transporter YSL7)
- LOC100814953 (probable metal-nicotianamine transporter YSL7)
- LOC100810191 (metal-nicotianamine transporter YSL1)

Solute transport > carrier-mediated transport > OPT family > oligopeptide transporter (OPT) (13):
- LOC100776230 (oligopeptide transporter 1)
- LOC100777917 (oligopeptide transporter 7)
- LOC100781469 (oligopeptide transporter 1)
- LOC100781635 (oligopeptide transporter 3)
- LOC100785973 (oligopeptide transporter 2)
- LOC100786741 (oligopeptide transporter 4)
- LOC100792167 (oligopeptide transporter 7)
- LOC100796613 (oligopeptide transporter 3)
- LOC100806644 (oligopeptide transporter 9)
- LOC100811348 (oligopeptide transporter 4)
- LOC100817739 (oligopeptide transporter 6)
- LOC100819886 (oligopeptide transporter 4)
- LOC100820498 (oligopeptide transporter 5)
